Alternate Carbon Metabolism in Microbacterium oxydans
Subsystem of EMBL GEMs Microbacterium oxydans, a genome-scale metabolic model of Microbacterium oxydans. It holds 91 reactions and 88 genes.
The model file names no subsystems; reactions are grouped by the subsystem or pathway that their identifiers have in BiGG, VMH, KEGG or MetaCyc, so a group may be only a fragment of its pathway.

1. 2hh24dd hydratase (2HH24DDH1)
   H2O + 2-Hydroxyhepta-2-4-dienedioate → 2,4-Dihydroxyhept-2-enedioate  (cytosol)
   Genes: WP_091034677.1

2. 2,4-dihydroxyhept-2-ene-1,7-dioic acid aldolase (DHEDAA), EC 4.1.2.52
   2,4-Dihydroxyhept-2-enedioate → Pyruvate + Succinic semialdehyde  (cytosol)
   Genes: WP_091034679.1

3. 2-dehydro-3-deoxy-6-phosphogalactonate aldolase (DDPGALA), EC 4.1.2.55
   2-Dehydro-3-deoxy-D-galactonate 6-phosphate ⇌ Glyceraldehyde 3-phosphate + Pyruvate  (cytosol)

4. Methylisocitrate lyase (MCITL2), EC 4.1.3.30
   Methylisocitrate ⇌ Pyruvate + Succinate  (cytosol)
   Genes: WP_091031465.1

5. 5-dehydro-D-gluconate reductase (5DGLCNR), EC 1.1.1.69
   5-Dehydro-D-gluconate + H+ + NADPH ⇌ D-Gluconate + NADP+  (cytosol)
   Genes: WP_091030861.1 or WP_091037440.1

6. Gluconokinase (GNK), EC 2.7.1.12
   ATP + D-Gluconate → 6-Phospho-D-gluconate + ADP + H+  (cytosol)
   Genes: WP_091030856.1

7. N-acetylmuramate 6-phosphate hydrolase (ACM6PH), EC 4.2.1.126
   N-acetylmuramate 6-phosphate + H2O → N-Acetyl-D-glucosamine 6-phosphate + D-Lactate  (cytosol)
   Genes: WP_091034452.1

8. N-acetylglucosamine-6-phosphate deacetylase (AGDC), EC 3.5.1.25
   N-Acetyl-D-glucosamine 6-phosphate + H2O → Acetate + D-Glucosamine 6-phosphate  (cytosol)
   Genes: WP_091034692.1

9. Glucosamine-6-phosphate deaminase (G6PDA), EC 3.5.99.6
   D-Glucosamine 6-phosphate + H2O → D-Fructose 6-phosphate + Ammonium  (cytosol)
   Genes: WP_091033376.1 or WP_091034706.1

10. Mannitol-1-phosphate 5-dehydrogenase (M1PD), EC 1.1.1.17
   D-Mannitol 1-phosphate + NAD+ ⇌ D-Fructose 6-phosphate + H+ + NADH  (cytosol)
   Genes: WP_091030772.1

11. Mannose-6-phosphate isomerase (MAN6PI), EC 5.3.1.8
   D-Mannose 6-phosphate ⇌ D-Fructose 6-phosphate  (cytosol)
   Genes: WP_091033962.1 or WP_091034922.1

12. N-acetylmannosamine 6-phosphate epimerase (AMANAPEr), EC 5.1.3.9
   N-Acetyl-D-mannosamine 6-phosphate ⇌ N-Acetyl-D-glucosamine 6-phosphate  (cytosol)
   Genes: WP_091033050.1

13. N-Acetylneuraminate lyase (ACNML), EC 4.1.3.3
   N-Acetylneuraminate → N-Acetyl-D-mannosamine + Pyruvate  (cytosol)
   Genes: WP_091031886.1

14. N-acetyl-D-mannosamine kinase (AMANK), EC 2.7.1.60
   N-Acetyl-D-mannosamine + ATP → N-Acetyl-D-mannosamine 6-phosphate + ADP + H+  (cytosol)
   Genes: WP_091034708.1

15. Alcohol dehydrogenase (glycerol) (ALCD19), EC 1.1.1.72
   D-Glyceraldehyde + H+ + NADH ⇌ Glycerol + NAD+  (cytosol)
   Genes: WP_091036896.1

16. Glycerol kinase (GLYK), EC 2.7.1.30
   ATP + Glycerol → ADP + Glycerol 3-phosphate + H+  (cytosol)
   Genes: WP_091036084.1

17. Glycerol-3-phosphatase (G3PT), EC 3.1.3.21
   Glycerol 3-phosphate + H2O → Glycerol + Phosphate  (cytosol)
   Genes: WP_091034460.1

18. Aldehyde dehydrogenase (phenylacetaldehyde, NAD) (ALDD19xr), EC 1.2.1.5
   H2O + NAD+ + Phenylacetaldehyde ⇌ 2 H+ + NADH + Phenylacetic acid  (cytosol)
   Genes: WP_091028111.1

19. Aldehyde dehydrogenase (propanal, NADP) (ALDD3y)
   H2O + NADP+ + Propanal → 2 H+ + NADPH + Propionate (n-C3:0)  (cytosol)
   Genes: WP_091027897.1

20. Propionate kinase (PPAKr), EC 2.7.2.15
   ADP + Propanoyl phosphate ⇌ ATP + Propionate (n-C3:0)  (cytosol)
   Genes: WP_091028773.1

21. Aldehyde dehydrogenase (butanal, NAD) (ALDD4)
   Butanal + H2O + NAD+ → Butyrate (n-C4:0) + 2 H+ + NADH  (cytosol)
   Genes: WP_091028203.1

22. L-fucose isomerase (ARABDI), EC 5.3.1.3
   D Arabinose ⇌ D-Ribulose  (cytosol)

23. L-arabinose isomerase (ARAI), EC 5.3.1.4
   L-Arabinose ⇌ L-Ribulose  (cytosol)
   Genes: WP_091032060.1

24. L-ribulokinase (L-ribulose) (RBK_L1), EC 2.7.1.16
   ATP + L-Ribulose → ADP + H+ + L-Ribulose 5-phosphate  (cytosol)
   Genes: WP_091032062.1 or WP_091032308.1

25. L-ribulose-phosphate 4-epimerase (RBP4E), EC 5.1.3.4
   L-Ribulose 5-phosphate ⇌ D-Xylulose 5-phosphate  (cytosol)
   Genes: WP_091032064.1

26. Arginine deiminase (ARGDr), EC 3.5.3.6
   L-Arginine + H2O → L-Citrulline + Ammonium  (cytosol)
   Genes: WP_091031365.1

27. 3,5-cyclic-nucleotide phosphodiesterase (CDGUNPD)
   H2O + Cyclic diguanosine monophosphate → H+ + 5-Phosphoguanylyl(3->5)guanosine  (cytosol)
   Genes: WP_029262742.1 or WP_091033537.1

28. Cytidine hydrolase (CYTDH), EC 3.2.2.8
   Cytidine + H2O → Cytosine + D-Ribose  (cytosol)
   Genes: WP_091028176.1

29. Ribokinase (RBK), EC 2.7.1.15
   ATP + D-Ribose → ADP + H+ + Alpha-D-Ribose 5-phosphate  (cytosol)
   Genes: WP_091028172.1 or WP_091029671.1

30. Deoxyribokinase (DRBK), EC 2.7.1.15
   ATP + Deoxyribose → 2-Deoxy-D-ribose 5-phosphate + ADP + H+  (cytosol)
   Genes: WP_091029671.1

31. Deoxyribose-phosphate aldolase (DRPA), EC 4.1.2.4
   2-Deoxy-D-ribose 5-phosphate → Acetaldehyde + Glyceraldehyde 3-phosphate  (cytosol)
   Genes: WP_091037140.1

32. Aldehyde dehydrogenase (acetaldehyde, NAD) (ALDD2x), EC 1.2.1.5
   Acetaldehyde + H2O + NAD+ → Acetate + 2 H+ + NADH  (cytosol)
   Genes: WP_091027897.1 or WP_091027946.1 or WP_091028203.1 or WP_091035826.1 or WP_091037135.1

33. Aldehyde dehydrogenase (acetaldehyde, NADP) (ALDD2y), EC 1.2.1.5
   Acetaldehyde + H2O + NADP+ → Acetate + 2 H+ + NADPH  (cytosol)
   Genes: WP_091027897.1

34. L-fucose isomerase (FCI), EC 5.3.1.3
   L-Fucose ⇌ L-fuculose  (cytosol)
   Genes: WP_091031880.1

35. L-fuculokinase (FCLK), EC 2.7.1.51
   ATP + L-fuculose → ADP + L-Fuculose 1-phosphate + H+  (cytosol)
   Genes: WP_091032419.1

36. L-fuculose 1-phosphate aldolase (FCLPA), EC 4.1.2.17
   L-Fuculose 1-phosphate ⇌ Dihydroxyacetone phosphate + L-Lactaldehyde  (cytosol)
   Genes: WP_091028200.1 or WP_091032524.1

37. Rhamnulose-1-phosphate aldolase (RMPA), EC 4.1.2.19
   L-Rhamnulose 1-phosphate ⇌ Dihydroxyacetone phosphate + L-Lactaldehyde  (cytosol)

38. Lactaldehyde dehydrogenase (LCADi), EC 1.2.1.22
   H2O + L-Lactaldehyde + NAD+ → 2 H+ + L-Lactate + NADH  (cytosol)
   Genes: WP_091027897.1 or WP_091028203.1 or WP_091036896.1

39. Lacaldehyde reductase (S-propane-1,2-diol forming) (LCARS), EC 1.1.1.77
   H+ + L-Lactaldehyde + NADH ⇌ (S)-Propane-1,2-diol + NAD+  (cytosol)
   Genes: WP_091037720.1

40. Formyl-CoA Transferase (FORCT), EC 2.8.3.16
   Formyl-CoA + Oxalate ⇌ Formate + Oxalyl-CoA  (cytosol)
   Genes: WP_091030515.1

41. Fructose-1-phosphate kinase (FRUK), EC 2.7.1.56
   ATP + D-Fructose 1-phosphate → ADP + D-Fructose 1,6-bisphosphate + H+  (cytosol)
   Genes: WP_091033374.1

42. Galactonate dehydratase (GALCTND), EC 4.2.1.6
   D-Galactonate → 2-Dehydro-3-deoxy-D-galactonate + H2O  (cytosol)
   Genes: WP_091037704.1

43. 2-dehydro-3-deoxygalactonokinase (DDGALK), EC 2.7.1.58
   2-Dehydro-3-deoxy-D-galactonate + ATP → 2-Dehydro-3-deoxy-D-galactonate 6-phosphate + ADP + H+  (cytosol)

44. Glucuronate isomerase (D-glucuronate) (GUI1), EC 5.3.1.12
   D-Glucuronate ⇌ D-Fructuronate  (cytosol)

45. Mannonate oxidoreductase (MANAO), EC 1.1.1.57
   D-Mannonate + NAD+ ⇌ D-Fructuronate + H+ + NADH  (cytosol)
   Genes: WP_091037447.1

46. Hydroxypyruvate isomerase (HPYRI), EC 5.3.1.22
   Hydroxypyruvate ⇌ 2-Hydroxy-3-oxopropanoate  (cytosol)
   Genes: WP_091032532.1

47. Tartronate semialdehyde reductase (TRSARr), EC 1.1.1.60
   2-Hydroxy-3-oxopropanoate + H+ + NADH ⇌ (R)-Glycerate + NAD+  (cytosol)
   Genes: WP_091030874.1

48. L-idonate 5-dehydrogenase (IDOND), EC 1.1.1.366
   5-Dehydro-D-gluconate + H+ + NADH ⇌ L-Idonate + NAD+  (cytosol)
   Genes: WP_091031280.1

49. L-indonate 5-dehydrogenase (NADP) (IDOND2), EC 1.1.1.264
   5-Dehydro-D-gluconate + H+ + NADPH → L-Idonate + NADP+  (cytosol)
   Genes: WP_091031280.1

50. Ketoinositol reductase (INOSR)
   Myo-Inositol + NADP+ ⇌ H+ + NADPH + 2-Inosose  (cytosol)
   Genes: WP_091031164.1

51. B-galactosidase (LACZ), EC 3.2.1.23
   H2O + Lactose → D-Galactose + D-Glucose  (cytosol)
   Genes: WP_091033005.1 or WP_091037701.1

52. Galactokinase (GALKr), EC 2.7.1.6
   ATP + D-Galactose ⇌ ADP + Alpha-D-Galactose 1-phosphate + H+  (cytosol)
   Genes: WP_091030218.1

53. Xylose isomerase (XYLI2), EC 5.3.1.5
   D-Glucose ⇌ D-Fructose  (cytosol)
   Genes: WP_091028667.1

54. Hexokinase (D-fructose:ATP) (HEX7), EC 2.7.1.4
   ATP + D-Fructose → ADP + D-Fructose 6-phosphate + H+  (cytosol)
   Genes: WP_091030786.1 or WP_091032021.1 or WP_091032818.1 or WP_091035258.1

55. B-galactosidase (LACZpp), EC 3.2.1.23
   H2O + Lactose → D-Galactose + D-Glucose  (periplasm)
   Genes: WP_091032701.1

56. Maltodextrin phosphorylase (maltopentaose) (MLTP1), EC 2.4.1.1
   Maltopentaose + Phosphate ⇌ D-Glucose 1-phosphate + Maltotetraose  (cytosol)

57. Phosphoglucomutase (PGMT), EC 5.4.2.5
   D-Glucose 1-phosphate ⇌ D-Glucose 6-phosphate  (cytosol)
   Genes: WP_029262459.1

58. Alpha,alpha-trehalose-phosphate synthase (UDP-forming) (TRE6PS), EC 2.4.1.15
   D-Glucose 6-phosphate + UDPglucose → H+ + Alpha,alpha'-Trehalose 6-phosphate + UDP  (cytosol)
   Genes: WP_091027446.1

59. Trehalose-phosphatase (TRE6PP), EC 3.1.3.12
   H2O + Alpha,alpha'-Trehalose 6-phosphate → Phosphate + Trehalose  (cytosol)
   Genes: WP_091027445.1 or (WP_091027445.1 and WP_091028777.1)

60. Alpha,alpha-trehalase (TREH), EC 3.2.1.28
   H2O + Trehalose → 2 D-Glucose  (cytosol)

61. Maltodextrin glucosidase (maltotetraose) (MLTG2)
   H2O + Maltotetraose → D-Glucose + Maltotriose  (cytosol)

62. Maltodextrin glucosidase (maltotriose) (MLTG1), EC 3.2.1.20
   H2O + Maltotriose → D-Glucose + Maltose  (cytosol)

63. D-mannonate hydrolyase (MNNH), EC 4.2.1.8
   D-Mannonate → 2-Dehydro-3-deoxy-D-gluconate + H2O  (cytosol)

64. 2-dehydro-3-deoxygluconokinase (DDGLK), EC 2.7.1.45
   2-Dehydro-3-deoxy-D-gluconate + ATP → 2-Dehydro-3-deoxy-D-gluconate 6-phosphate + ADP + H+  (cytosol)

65. 2-oxopent-4-enoate hydratase (OP4ENH), EC 4.2.1.80
   H2O + 2-Oxopent-4-enoate → 4-Hydroxy-2-oxopentanoate  (cytosol)
   Genes: WP_091034677.1

66. Ring 1,2-phenylacetyl-CoA epoxidase (NADPH) (PACCOAE)
   H+ + NADPH + O2 + Phenylacetyl-CoA → H2O + NADP+ + Ring 1,2-epoxyphenylacetyl-CoA  (cytosol)
   Genes: WP_091034626.1 and WP_091034628.1 and WP_091034631.1 and WP_091034633.1 and WP_091035850.1

67. Ring 1,2-epoxyphenylacetyl-CoA isomerase (oxepin-CoA forming) (REPHACCOAI)
   Ring 1,2-epoxyphenylacetyl-CoA ⇌ 2-oxepin-2(3H)-ylideneacetyl-CoA  (cytosol)
   Genes: WP_091035234.1

68. Oxepin-CoA hydrolase/ 3-oxo-5,6-dehydrosuberyl-CoA semialdehyde dehydrogenase (NADP+) (OXCOAHDH)
   2-oxepin-2(3H)-ylideneacetyl-CoA + 2 H2O + NADP+ → 3-oxo-5,6-dehydrosuberyl-CoA + 2 H+ + NADPH  (cytosol)
   Genes: WP_091035848.1

69. 3-oxo-5,6-dehydrosuberyl-CoA thiolase (OXDHCOAT), EC 2.3.1.223
   3-oxo-5,6-dehydrosuberyl-CoA + CoA → 2,3-dehydroadipyl-CoA + Acetyl-CoA  (cytosol)
   Genes: WP_091034593.1 and WP_091035234.1

70. 2,3-dehydroadipyl-CoA hydratase (DHACOAH), EC 4.2.1.17
   2,3-dehydroadipyl-CoA + H2O ⇌ (3S)-3-Hydroxyadipyl-CoA  (cytosol)
   Genes: WP_091034596.1 or WP_091037636.1

71. 3-hydroxyadipyl-CoA dehydrogenase (NAD+) (HADPCOADH3), EC 1.1.1.35
   (3S)-3-Hydroxyadipyl-CoA + NAD+ ⇌ H+ + NADH + 3-Oxoadipyl-CoA  (cytosol)

72. Acetyl-CoA:hexanoate-CoA transferase (HXCT), EC 2.8.3.8
   Acetyl-CoA + Hexanoate (n-C6:0) → Acetate + Hexanoyl-CoA (n-C6:0CoA)  (cytosol)

73. Phosphoglycolate phosphatase (PGLYCP), EC 3.1.3.18
   2-Phosphoglycolate + H2O → Glycolate + Phosphate  (cytosol)
   Genes: WP_091028259.1

74. Glycolate oxidase (GLYCTO2)
   Glycolate + Ubiquinone-8 → Glyoxylate + Ubiquinol-8  (cytosol)
   Genes: WP_091037467.1

75. Glycolate oxidase (GLYCTO3)
   Glycolate + Menaquinone 8 → Glyoxylate + Menaquinol 8  (cytosol)
   Genes: WP_091037467.1

76. Glycolate oxidase (GLYCTO4)
   2-Demethylmenaquinone 8 + Glycolate → 2-Demethylmenaquinol 8 + Glyoxylate  (cytosol)
   Genes: WP_091037467.1

77. Phosphomannomutase (PMANM), EC 5.4.2.8
   D-Mannose 1-phosphate ⇌ D-Mannose 6-phosphate  (cytosol)
   Genes: WP_091030746.1 or WP_091035159.1

78. Mannose 6-phosphate phosphatase (MN6PP)
   H2O + D-Mannose 6-phosphate → D-Mannose + Phosphate  (cytosol)
   Genes: WP_091037561.1

79. Hexokinase (D-mannose:ATP) (HEX4), EC 2.7.1.7
   ATP + D-Mannose → ADP + H+ + D-Mannose 6-phosphate  (cytosol)
   Genes: WP_091032818.1

80. Pyruvate synthase (POR3b)
   2-Oxobutanoate + CoA + Ferredoxin (oxidized form 4:2) ⇌ CO2 + H+ + Propanoyl-CoA + Ferredoxin (reduced form 4:2)  (cytosol)

81. Phosphate acetyltransferase (PTA2), EC 2.3.1.8
   Phosphate + Propanoyl-CoA → CoA + Propanoyl phosphate  (cytosol)

82. L-rhamnose isomerase (RMI), EC 5.3.1.14
   L-Rhamnose ⇌ L-Rhamnulose  (cytosol)
   Genes: WP_091035671.1

83. Rhamnulokinase (RMK), EC 2.7.1.5
   ATP + L-Rhamnulose → ADP + H+ + L-Rhamnulose 1-phosphate  (cytosol)
   Genes: WP_091035682.1 or WP_091037428.1

84. UDPglucose 4-epimerase (UDPG4E), EC 5.1.3.2
   UDPglucose ⇌ UDPgalactose  (cytosol)
   Genes: WP_091030220.1 or WP_091030783.1 or WP_091033969.1 or WP_091035135.1 or WP_091035146.1

85. Uridine hydrolase (URIH), EC 3.2.2.3
   H2O + Uridine → D-Ribose + Uracil  (cytosol)
   Genes: WP_091028176.1

86. Xylose isomerase (XYLI1), EC 5.3.1.5
   D-Xylose ⇌ D-Xylulose  (cytosol)
   Genes: WP_091028667.1

87. Xylulokinase (XYLK), EC 2.7.1.17
   ATP + D-Xylulose → ADP + H+ + D-Xylulose 5-phosphate  (cytosol)
   Genes: WP_091028670.1 or WP_091032308.1 or WP_091032419.1

88. Gamma-glutamyl-gamma aminobutyric acid dehydrogenase (GGGABADr), EC 1.2.1.-
   Gamma-glutamyl-gamma-butyraldehyde + H2O + NADP+ ⇌ Gamma-glutamyl-gamma aminobutyric acid + 2 H+ + NADPH  (cytosol)
   Genes: WP_091027946.1

89. Gamma-glutamyl-gamma-aminobutyric acid hydrolase (GGGABAH), EC 3.5.1.94
   Gamma-glutamyl-gamma aminobutyric acid + H2O → 4-Aminobutanoate + L-Glutamate  (cytosol)

90. Gamma glutamyl putrescine synthase (GGPTRCS), EC 6.3.1.11
   ATP + L-Glutamate + Putrescine → ADP + Gamma-glutamyl-putrescine + H+ + Phosphate  (cytosol)

91. Gamma glutamyl putrescine oxidase (GGPTRCO)
   Gamma-glutamyl-putrescine + H2O + O2 → Gamma-glutamyl-gamma-butyraldehyde + Hydrogen peroxide + Ammonium  (cytosol)
   Genes: WP_091031339.1